Protein modification > glycosylation > N-linked glycosylation > complex N-glycan maturation > class-I alpha-mannosidase I
Zea mays, MapMan bin assignment (PLAZA 5.0)

Identifier: 18.1.1.6.3
Parent bin: Protein modification > glycosylation > N-linked glycosylation > complex N-glycan maturation

Genes assigned to this bin (1):
- Zm00001eb071480
